Organism: Chlamydomonas reinhardtii
Source: MapMan bin assignment (PLAZA 5.0)

Adenylate kinase (4):
- CHLRE_12g519950v5 (uncharacterized protein)
- CHLRE_12g557600v5 (uncharacterized protein)
- CHLRE_12g494850v5 (uncharacterized protein)
- CHLRE_08g377100v5 (uncharacterized protein)

Guanylate kinase (4):
- CHLRE_02g084950v5 (uncharacterized protein)
- CHLRE_08g377350v5 (uncharacterized protein)
- CHLRE_09g394102v5 (uncharacterized protein)
- CHLRE_12g519950v5 (uncharacterized protein)

MapMan bin: Nucleotide metabolism > purines > phosphotransfers
Identifier: 6.1.4
Parent bin: Nucleotide metabolism > purines
Child terms with annotated genes: Nucleotide metabolism > purines > phosphotransfers > adenylate kinase (4); Nucleotide metabolism > purines > phosphotransfers > guanylate kinase (4)
